Organism: Methanosphaera stadtmanae DSM 3091, genome GCF_000012545.1 (Euryarchaeota); 3 of 12 orthologous groups of one pathway present.

- CpaF, Flp/Tad pilus assembly ATPase CpaF/TadA (COG4962): MSP_RS05760 (WP_011406742.1, 444 aa)
- TadB, Flp/Tad pilus assembly platform protein TadB (COG4965): MSP_RS05710 (WP_158005508.1, 227 aa)
- TadC, Flp/Tad pilus assembly platform protein TadC (COG2064): MSP_RS05765 (WP_011406743.1, 277 aa)
Not found in this genome: CpaA (COG4960), CpaB (COG3745), CpaC (COG4964), CpaE (COG4963), Flp (COG3847), RcpB (COG6008), TadD (COG5010), TadE (COG4961), TadF (COG6007)

Pathway or system: Flp/Tad pili.
